Phenylalanine metabolism in unclassified RF39 Mollicutes (metagenomic species pangenome msp_1157)
Subsystem of Gut microbiome atlas model msp_1157, a genome-scale metabolic model of unclassified RF39 Mollicutes (metagenomic species pangenome msp_1157). It holds 5 reactions.
The model file names no subsystems; reactions are grouped by the subsystem or pathway that their identifiers have in BiGG, VMH, KEGG or MetaCyc, so a group may be only a fragment of its pathway.

1. L-Phenylalanine:2-oxoglutarate aminotransferase (rxn00493), EC 2.6.1.1, 2.6.1.1, 2.6.1.9, 2.6.1.5, 2.6.1.57, 2.6.1.58, 2.6.1.9
   2-Oxoglutarate + L-Phenylalanine <-> L-Glutamate + Phenylpyruvate  (cytosol)

2. S-Adenosyl-L-methionine:caffeoyl-CoA 3-O-methyltransferase (rxn01426), EC 2.1.1.104
   S-Adenosyl-L-methionine + Caffeoyl-CoA -> S-Adenosyl-homocysteine + H+ + Feruloyl-CoA  (cytosol)

3. 2-hydroxy-6-ketonona-2,4-dienedioic acid hydrolase (rxn01895), EC 3.7.1.-
   H2O + 2-Hydroxy-6-oxonona-2,4-diene-1,9-dioate -> Succinate + H+ + Oxopent-4-enoate  (cytosol)

4. 2-hydroxy-6-ketononotrienedioate hydrolase (rxn04604), EC 3.7.1.-
   H2O + 2-Hydroxy-6-ketononatrienedioate -> H+ + Fumarate + Oxopent-4-enoate  (cytosol)

5. (S)-3-hydroxyacyl-CoA:NAD+ oxidoreductase (rxn04750), EC 1.1.1.35
   NADH + H+ + 3-Oxoadipyl-CoA -> NAD + (3S)-3-Hydroxyadipyl-CoA  (cytosol)